Clusters of the STRING functional association network
Organism: Gallus gallus
Each line gives the genes, then the name.

NIPAL3, CNNM1, SLC41A2, NIPA1, SLC41A3 -> Magnesium transporter NIPA, and Divalent cation transporter
ZNF652, FBXO8, MPP6, LHFPL6, TRPC4, CBX5, PURA, TMEM64, FNDC3A, WDR13, KMT5C, LRCH1, FUBP3 -> Mostly uncharacterized, incl. Histone H4-K20 dimethylation, and DNA/RNA-binding repeats in PUR-alpha/beta/gamma and in hypothetical proteins from spirochetes and the Bacteroides-Cytophaga-Flexibacter bacteria.
ZNF652, MPP6, LHFPL6, TRPC4, FNDC3A, WDR13, LRCH1 -> Mixed, incl. Lipoma HMGIC fusion partner-like protein, and Transient receptor ion channel II
FBXO8, CBX5, PURA, TMEM64, KMT5C, FUBP3 -> Mixed, incl. Histone H4-K20 dimethylation, and DNA/RNA-binding repeats in PUR-alpha/beta/gamma and in hypothetical proteins from spirochetes and the Bacteroides-Cytophaga-Flexibacter bacteria.
ERMP1, ARHGEF16, SHPK, TRPV3, VILL, DOCK11, SLC2A11, KIAA2026, SPRYD7, TRIM13, DNAJB13, KCNRG, PIGZ, AKAP12, ZMYM3, ANKMY1, COBL, PRR7, CHPT1, DOCK3, FARP2, DDX51, SLC16A13, DOCK9, SNED1, DOCK10, LOC101751955, ENSGALP00000073754 -> Mixed, incl. C2 domain in Dock180 and Zizimin proteins, and Diet induced thermogenesis
ERMP1, ARHGEF16, DOCK11, SLC2A11, KIAA2026, SPRYD7, TRIM13, KCNRG, ZMYM3, ANKMY1, FARP2, DDX51, SLC16A13, DOCK9, SNED1, DOCK10 -> Mixed, incl. C2 domain in Dock180 and Zizimin proteins, and Metallochaperone-like domain
ERMP1, KIAA2026, ZMYM3, SLC16A13, DOCK9, DOCK10 -> Mixed, incl. C2 domain in Dock180 and Zizimin proteins, and Metallochaperone-like domain
ATPAF2, ATP23, ATPAF1, PTCD2, OR8D4 -> Proton-transporting ATP synthase complex assembly, and Mitochondrial 28S ribosomal protein S27
SPRYD7, TRIM13, KCNRG, ANKMY1, FARP2, SNED1 -> Mixed, incl. SEMA3A-Plexin repulsion signaling by inhibiting Integrin adhesion, and Negative regulation of delayed rectifier potassium channel activity
SHPK, TRPV3, VILL, DNAJB13, PIGZ, AKAP12, COBL, PRR7, CHPT1, DOCK3, LOC101751955, ENSGALP00000073754 -> Mixed, incl. Diet induced thermogenesis, and Cordon-bleu ubiquitin-like domain
VILL, DNAJB13, AKAP12, COBL, PRR7, CHPT1 -> Mixed, incl. Cordon-bleu ubiquitin-like domain, and CDP-alcohol phosphatidyltransferase
SHPK, TRPV3, PIGZ, DOCK3, LOC101751955, ENSGALP00000073754 -> Mixed, incl. Diet induced thermogenesis, and DDE transposase sub-family
MYL4, MYH1G, TNNC1, MYL1, TNNI2, TNNC2, CALML4, DES, TAGLN, TPM3, MYL2, MYH15, MYBPC1, TPM4, CALML3, LMOD1, MYL3, MYH10, ACTBL2, MYO7L2, MYH1E, TNNT1, MYH7B, CNN1, MYH11, MYH7, MYH1F, LRSAM1, TNNT2, TPM2, MYL6, ENSGALP00000051466, MYL10, ACTA1, MYBPC3, CNN2, MYH9, TPM1, MYH1A, MYL12B, CALD1, MYL12A, MYH1B, MYLK, MYO18B, ACTC1, CNN3, MYL9, TNNT3, SMTN, MYLPF, MYLK4, ACTA2, MYOCD, ACTG2, TNNI1, ENSGALP00000073668 -> Myosin II complex, and Muscle protein
MYL4, MYH1G, TNNC1, MYL1, TNNI2, TNNC2, TPM3, MYL2, MYH15, MYBPC1, TPM4, MYL3, MYH10, ACTBL2, MYO7L2, MYH1E, TNNT1, MYH7B, MYH11, MYH7, TNNT2, TPM2, MYL6, ENSGALP00000051466, MYL10, ACTA1, MYBPC3, MYH9, TPM1, MYH1A, MYL12B, MYL12A, MYH1B, MYLK, MYO18B, ACTC1, MYL9, TNNT3, MYLPF, MYLK4, ACTA2, TNNI1, ENSGALP00000073668 -> Myosin II complex, and Troponin complex
MYH1G, TNNC1, MYL1, TNNI2, TNNC2, TPM3, MYL2, MYH15, MYBPC1, TPM4, MYL3, ACTBL2, MYH1E, TNNT1, MYH7, TNNT2, TPM2, MYL10, ACTA1, MYBPC3, TPM1, MYH1A, MYH1B, ACTC1, TNNT3, TNNI1 -> Striated Muscle Contraction, and Muscle protein
MYH1G, TNNC1, MYL1, TNNI2, TNNC2, TPM3, MYL2, MYH15, MYBPC1, MYL3, MYH1E, TNNT1, MYH7, TNNT2, MYL10, MYBPC3, TPM1, MYH1B, ACTC1, TNNT3, TNNI1 -> Muscle protein, and Striated Muscle Contraction
MYH1G, TNNC1, MYL1, TNNI2, TNNC2, MYBPC1, MYH1E, TNNT1, MYH1B, TNNT3, TNNI1 -> Troponin complex, and Myosin N-terminal SH3-like domain
TNNC1, TNNI2, TNNC2, TNNT1, TNNT3, TNNI1 -> Troponin complex
TPM3, MYL2, MYL3, MYH7, TNNT2, MYBPC3, TPM1, ACTC1 -> Muscle protein, and C-terminal leucine zipper domain of cyclic nucleotide-gated channels
MYL4, MYH10, MYH7B, MYH11, MYL6, MYH9, MYL12B, MYL12A, MYLK, MYL9, MYLK4, ACTA2 -> Myosin II complex, and Myosin light chain kinase activity
MYH11, MYL6, MYH9, MYL12B, MYL12A, MYL9, ACTA2 -> Mixed, incl. Muscle myosin complex, and Myosin II filament
HMGB2, DFNA5, ENSGALP00000047627, GSDMA, HMGB1 -> Gasdermin pore forming domain, and HMG box A DNA-binding domain, conserved site
CALML4, TAGLN, CALML3, LMOD1, CNN1, CNN2, CALD1, CNN3, SMTN, MYOCD, ACTG2 -> Mixed, incl. Calponin repeat, and Caldesmon
CALML4, CALML3, LMOD1, CALD1, CNN3, ACTG2 -> Mixed, incl. Caldesmon, and Calponin/LIMCH1
TAGLN, CNN1, CNN2, SMTN, MYOCD -> Calponin repeat, and Regulation of cell growth by extracellular stimulus
UNC45B, MYPN, CSRP3, MYOM3, DUPD1, MYOZ1, KLHL40, ANKRD2, LMOD2, ASB15, NRAP, BEST3, MYOM2, KLHL34, METTL21EP, LMOD3, POPDC2, LSMEM1, TMEM8C, MUSTN1, XIRP1, MYOD1, MYOG, KLHL33, MYH1D, MYF5, MYOT, PAX7, TMEM182, MEF2D, NEBL-2, CAPN3, ACTN2, NEBL, SYNPO2L, MYOM1, PAX3, MLIP, MYOZ2, SMYD1, PPP1R3A, NEBL1, MEF2B, DUSP22AL, MYBPC2, MYOZ3, CORO6, DYSF, ENSGALP00000068828, SMPX, ENSGALP00000070799, MYF6, MEF2A, FBXO40, ENSGALP00000073678, SCO1 -> Mixed, incl. Myofibril assembly, and Skeletal muscle cell differentiation
UNC45B, MYPN, CSRP3, MYOM3, MYOZ1, ANKRD2, LMOD2, ASB15, NRAP, BEST3, MYOM2, KLHL34, METTL21EP, POPDC2, LSMEM1, MUSTN1, XIRP1, KLHL33, MYOT, NEBL-2, ACTN2, NEBL, SYNPO2L, MYOM1, MLIP, MYOZ2, SMYD1, PPP1R3A, NEBL1, DUSP22AL, MYBPC2, MYOZ3, CORO6, ENSGALP00000068828, SMPX, ENSGALP00000070799, FBXO40, ENSGALP00000073678, SCO1 -> Mixed, incl. The Nebulin repeat is present also in Las1. Tandem arrays of these repeats are known to bind actin., and M band
UNC45B, CSRP3, MYOZ1, LMOD2, ASB15, BEST3, MYOM2, KLHL34, METTL21EP, POPDC2, LSMEM1, MUSTN1, XIRP1, KLHL33, MYOT, ACTN2, SYNPO2L, MYOM1, MLIP, MYOZ2, SMYD1, PPP1R3A, DUSP22AL, MYBPC2, MYOZ3, CORO6, SMPX, FBXO40, SCO1 -> Mixed, incl. A band, and Calcineurin-binding protein (Calsarcin)
UNC45B, CSRP3, MYOZ1, LMOD2, BEST3, KLHL34, METTL21EP, POPDC2, LSMEM1, MUSTN1, XIRP1, KLHL33, MYOT, ACTN2, SYNPO2L, MYOM1, MLIP, MYOZ2, SMYD1, PPP1R3A, DUSP22AL, CORO6, SMPX, FBXO40 -> Mixed, incl. M band, and Sarcomere organization
UNC45B, CSRP3, MYOZ1, LMOD2, POPDC2, MUSTN1, XIRP1, MYOT, ACTN2, SYNPO2L, MYOZ2, SMYD1, SMPX -> Mixed, incl. Skeletal muscle fiber adaptation, and M band
CSRP3, LMOD2, MUSTN1, MYOZ2, SMPX -> M band, and Skeletal muscle fiber adaptation
BEST3, KLHL34, METTL21EP, LSMEM1, KLHL33, PPP1R3A, DUSP22AL -> Mixed, incl. Bestrophin, and Glycogen binding
TIMM17B, TIMM44, STOML2, TIMM23B, HSPA9, TIMM22, TIMM10, TIMM8A, CHCHD4, CLPX, YME1L1, HSPD1, MTX2, TIMM21, AFG3L2, SAMM50, PHB2, MTX3, TOMM70, DNAJC15, COX17, TOMM22, E1C1G1_CHICK, PARL, ROMO1, TIMM13, R4GGX6_CHICK, SPG7, LONP1, CHCHD6, COA5, APOOL, CHCHD5, SAMD15, TOMM20, TIMM10B, TOMM40L, TOMM6, TIMM9, CHCHD3, GFER, PHB, APOO, TOMM7, HSPE1, GRPEL1, TIMM50, MICOS13, C3orf18, UNC45A, ENSGALP00000068754, IMMT, MINOS1, OPA3, CLPP, DNAJA3 -> Mixed, incl. Protein targeting to mitochondrion, and MICOS complex
MYPN, NRAP, NEBL-2, NEBL, NEBL1, ENSGALP00000068828, ENSGALP00000070799 -> The Nebulin repeat is present also in Las1. Tandem arrays of these repeats are known to bind actin., and Nebulin repeat
TIMM17B, TIMM44, STOML2, TIMM23B, HSPA9, TIMM22, TIMM10, TIMM8A, CHCHD4, CLPX, YME1L1, HSPD1, MTX2, TIMM21, AFG3L2, SAMM50, PHB2, MTX3, TOMM70, DNAJC15, COX17, TOMM22, E1C1G1_CHICK, PARL, ROMO1, TIMM13, R4GGX6_CHICK, SPG7, LONP1, COA5, SAMD15, TOMM20, TIMM10B, TOMM40L, TOMM6, TIMM9, GFER, PHB, TOMM7, HSPE1, GRPEL1, TIMM50, ENSGALP00000068754, OPA3, CLPP, DNAJA3 -> Mixed, incl. Protein targeting to mitochondrion, and ATP-dependent peptidase activity
KLHL40, LMOD3, TMEM8C, MYOD1, MYOG, MYH1D, MYF5, PAX7, TMEM182, MEF2D, PAX3, MEF2B, MYF6, MEF2A -> Mixed, incl. Myogenic factor, and MADS MEF2-like
MYOD1, MYH1D, MYF5, PAX7, PAX3, MYF6 -> Myogenic factor, and Paired box protein 7
TIMM17B, TIMM44, TIMM23B, HSPA9, TIMM22, TIMM10, TIMM8A, CHCHD4, MTX2, TIMM21, SAMM50, MTX3, TOMM70, DNAJC15, COX17, TOMM22, E1C1G1_CHICK, ROMO1, TIMM13, R4GGX6_CHICK, COA5, SAMD15, TOMM20, TIMM10B, TOMM40L, TOMM6, TIMM9, GFER, TOMM7, GRPEL1, TIMM50, ENSGALP00000068754, DNAJA3 -> Protein targeting to mitochondrion, and Tim10-like
TIMM17B, TIMM44, TIMM23B, HSPA9, TIMM22, TIMM10, TIMM8A, CHCHD4, TIMM21, DNAJC15, COX17, ROMO1, TIMM13, COA5, TIMM10B, TIMM9, GFER, GRPEL1, TIMM50, ENSGALP00000068754, DNAJA3 -> TIM23 mitochondrial import inner membrane translocase complex, and Tim10-like
TIMM17B, TIMM44, TIMM23B, HSPA9, TIMM21, DNAJC15, ROMO1, GRPEL1, TIMM50, ENSGALP00000068754, DNAJA3 -> TIM23 mitochondrial import inner membrane translocase complex, and Tim44 is an essential component of the machinery that mediates the translocation of nuclear-encoded proteins across the mitochondrial inner membrane PUBMED:10430866. Tim44 is thought to bind phospholipids of the mitochondrial inner membrane both by ...
